EMBL GEMs Desulfotalea psychrophila LSv54: Pyrimidine catabolism
Organism: Desulfotalea psychrophila LSv54
3 reactions and 1 gene.
The model file names no subsystems; reactions are grouped by the subsystem or pathway that their identifiers have in BiGG, VMH, KEGG or MetaCyc, so a group may be only a fragment of its pathway.

- 5,6-dihydrouracil + H2O -> H+ + N-Carbamoyl-beta-alanine in the cytosol. Dihydropyrimidinase (5,6-dihydrouracil) (EC 3.5.2.2), encoded by WP_011188164.1.
- 2 H+ + H2O + N-Carbamoyl-beta-alanine -> Beta-Alanine + CO2 + Ammonium in the cytosol. B-ureidopropionase (EC 3.5.1.6), no gene assigned.
- 5,6-dihydrouracil + NADP+ <-> H+ + NADPH + Uracil in the cytosol. Dihydrouracil dehydrogenase (NADP) (EC 1.3.1.2), no gene assigned.